A KEGG organism pathway
Organism: Pelagovum pacificum (Prokaryotes > Bacteria > Alphaproteobacteria > Pelagovum)
The steps and any description are KEGG's general ones. This genome's genes are matched to them by orthology.

## Reactions
  Geranylgeranyl diphosphate => Prephytoene diphosphate. 2 Geranylgeranyl diphosphate <=> Diphosphate + Prephytoene diphosphate (R02065, EC 2.5.1.32). Catalysed by 15-cis-phytoene synthase: I8N54_08390.
  Prephytoene diphosphate => 15-cis-Phytoene. Prephytoene diphosphate <=> Diphosphate + 15-cis-Phytoene (R04218, EC 2.5.1.32). Catalysed by 15-cis-phytoene synthase: I8N54_08390.
  Prephytoene diphosphate => 15-cis-Phytoene. Prephytoene diphosphate <=> all-trans-Phytoene + Diphosphate (R07270, EC 2.5.1.32). Catalysed by 15-cis-phytoene synthase: I8N54_08390.

The pathway described above: Carotenoid biosynthesis - Pelagovum pacificum
KEGG pathway ppaf00906
Class: Metabolism > Metabolism of terpenoids and polyketides
